# Other types of O-glycan biosynthesis - Anser cygnoides (swan goose)
KEGG pathway acyg00514
Organism: Anser cygnoides (swan goose) (Eukaryotes > Animals > Birds > Anseriformes)
Projected from a reference pathway through KEGG orthologs, so not all of it need apply to this organism.
Class: Metabolism > Glycan biosynthesis and metabolism

O-linked glycosylation is the attachment of monosaccharides to the hydroxyl groups of amino acids, mostly serine and threonine, and is found in eukaryotes, archaea and bacteria. O-glycans exhibit diverse types of modifications where the innermost monosaccharide is N-acetylgalactosamine (map00512), mannose in mammals (map00515), and others (this map) including N-acetylglucosamine, fucose, glucose, galactose, mannose in yeast and arabinose in plants.

Reactions:
* UDP-alpha-D-galactose + Procollagen 5-hydroxy-L-lysine <=> UDP + 5-(D-Galactosyloxy)-L-lysine-procollagen (R03380, EC 2.4.1.50). Catalysed by collagen beta-1,O-galactosyltransferase: COLGALT1 (106031407), COLGALT2 (106034046).
* UDP-N-acetyl-D-galactosamine + [Protein]-L-serine <=> UDP + Tn antigen (R05907, EC 2.4.1.41). Catalysed by polypeptide N-acetylgalactosaminyltransferase: GALNT3 (106029952), GALNT15 (106030253), GALNT9 (106031217), GALNT14 (106031602), GALNT16 (106031657), GALNT10 (106032683), GALNT12 (106035957), GALNT18 (106040914), GALNT17 (106041076), GALNTL6 (106041737), GALNT7 (106041758), GALNT5 (106043874), 106043905, GALNT8 (106046275), GALNT11 (106046954), GALNT1 (106047409), GALNT6 (106048683), GALNT2 (106048822), GALNT4 (136790580).
* UDP-D-galactose + Tn antigen <=> UDP + Thomsen-Friedenreich antigen (R05908, EC 2.4.1.122). Catalysed by glycoprotein-N-acetylgalactosamine 3-beta-galactosyltransferase: C1GALT1 (106037532); C1GALT1-specific chaperone 1: C1GALT1C1 (106038520).
* Dolichyl phosphate D-mannose + [Protein]-L-serine <=> Dolichyl phosphate + G13027 (R07620, EC 2.4.1.109). Catalysed by dolichyl-phosphate-mannose-protein mannosyltransferase: POMT2 (106038853), POMT1 (106044127).
* UDP-D-xylose + G13051 <=> UDP + G03532 (R09290, EC 2.4.2.42). Catalysed by UDP-D-xylose:beta-D-glucoside alpha-1,3-D-xylosyltransferase: GXYLT2 (106035465), GXYLT1 (106047708).
* GDP-L-fucose + [Protein]-L-serine <=> GDP + G13052 (R09295, EC 2.4.1.221). Catalysed by peptide-O-fucosyltransferase: POFUT2 (106029351), POFUT1 (106047125).
* UDP-N-acetyl-D-glucosamine + G13052 <=> UDP + G13053 (R09296, EC 2.4.1.222). Catalysed by fringe: LFNG (106033576), MFNG (106035911), RFNG (106046760).
* CMP-N-acetylneuraminate + G13054 <=> CMP + G05914 (R09297, EC 2.4.3.6). Catalysed by N-acetyllactosaminide alpha-2,3-sialyltransferase (sialyltransferase 6): ST3GAL3 (106033989).
* CMP-N-acetylneuraminate + G13054 <=> CMP + G10982 (R09298, EC 2.4.3.1). Catalysed by beta-galactoside alpha-2,6-sialyltransferase (sialyltransferase 1): ST6GAL1 (106040277); beta-galactoside alpha-2,6-sialyltransferase (sialyltransferase 2): ST6GAL2 (106041658).
* UDP-D-galactose + G13053 <=> UDP + G13054 (R09299, EC 2.4.1.-). Catalysed by beta-1,4-galactosyltransferase 1: B4GALT1 (106040136); beta-1,4-galactosyltransferase 2: B4GALT2 (106049039); beta-1,4-galactosyltransferase 3: 106037599, B4GALT3 (125181612).
* UDP-N-acetyl-D-glucosamine + [Protein]-L-serine <=> UDP + G12573 (R09304, EC 2.4.1.255). Catalysed by protein O-GlcNAc transferase: OGT (106037709); EGF domain-specific O-GlcNAc transferase: EOGT (106035493).
* UDP-D-glucose + [Protein]-L-serine <=> UDP + G13051 (R09315, EC 2.4.1.376). Catalysed by EGF-domain serine glucosyl/xylosyltransferase: POGLUT1 (106039966).
* UDP-D-glucose + G13052 <=> UDP + G10981 (R09316, EC 2.4.1.-). Catalysed by UDP-glucose:O-linked fucose beta-1,3-glucosyltransferase: B3GLCT (106041114).
* UDP-D-xylose + G03532 <=> UDP + G10913 (R12637, EC 2.4.2.62). Catalysed by xylosyl alpha-1,3-xylosyltransferase: XXYLT1 (106039246).

Other genes on the map:
* POFUT3 (106040410): alpha-(1,3)-fucosyltransferase 10 [K09669; EC 2.4.1.221]
* POFUT4 (106032838): alpha-(1,3)-fucosyltransferase 11 [K11257; EC 2.4.1.221]
